One subsystem of EMBL GEMs Algoriphagus faecimaris DSM 23095, a genome-scale metabolic model of Algoriphagus faecimaris DSM 23095: 16 reactions and 9 genes.
The model file names no subsystems; reactions are grouped by the subsystem or pathway that their identifiers have in BiGG, VMH, KEGG or MetaCyc, so a group may be only a fragment of its pathway.

reaction | equation | compartment | EC | gene rule | PMID
Lysine oxygenase | L-Lysine + O2 → CO2 + H+ + H2O + 5-Aminopentanamide | cytosol | 1.13.12.2 | WP_087941010.1 | -
APENTAMAH | H2O + 5-Aminopentanamide → 5-Aminopentanoate + Ammonia | cytosol | 3.5.1.30 | WP_087937764.1 | -
5-aminopentanoate:2-oxoglutarate aminotransferase | 2-Oxoglutarate + 5-Aminopentanoate ⇌ L-Glutamate + 5-Oxopentanoate | cytosol | 2.6.1.48 | - | -
2 aminoadipate transaminase | L-Glutamate + 2 Oxoadipate ⇌ 2-Oxoglutarate + L 2 Aminoadipate | cytosol | 2.6.1.39 | - | -
D Lysine2 oxoglutarate aminotransferase | 2-Oxoglutarate + D-Lysine ⇌ D-Glutamate + 6-Amino-2-oxohexanoate | cytosol | - | - | -
PPD2CSPp spontaneous cyclization reaction | 6-Amino-2-oxohexanoate ⇌ H2O + Delta1-Piperideine-2-carboxylate | cytosol | - | - | -
L PipecolateNADP 2 oxidoreductase | H+ + NADPH + Delta1-Piperideine-2-carboxylate → NADP+ + L-Pipecolate | cytosol | 1.5.1.21 | - | -
L Pipecolateoxygen 1 6 oxidoreductase | O2 + L-Pipecolate → H+ + Hydrogen peroxide + 2,3,4,5-Tetrahydropyridine-2-carboxylate | cytosol | 1.5.3.7 | - | -
AAPSAS | H+ + H2O + 2,3,4,5-Tetrahydropyridine-2-carboxylate ⇌ L 2 Aminoadipate 6 semialdehyde | cytosol | 1.2.1.31, 1.4.1.18 | - | -
L-aminoadipate-semialdehyde dehydrogenase (NADH) | H2O + NAD+ + L 2 Aminoadipate 6 semialdehyde → 2 H+ + NADH + L 2 Aminoadipate | cytosol | 1.2.1.31 | WP_087937756.1 | -
Glutarate-semialdehyde:NAD+ oxidoreductase | H2O + NAD+ + 5-Oxopentanoate → 2 H+ + NADH + Glutarate | cytosol | 1.2.1.20 | WP_087937637.1 or WP_087940232.1 | -
Glutaryl-CoA synthetase | ATP + CoA + Glutarate → ADP + Phosphate + Glutaryl-CoA | cytosol | 6.2.1.6 | WP_087941291.1 | -
Glutaryl-CoA dehydrogenase (citosol) | FAD + H+ + Glutaryl-CoA → Crotonoyl-CoA + CO2 + FADH2 | cytosol | 1.3.99.7 | WP_087939831.1 | -
Lysine racemase | L-Lysine ⇌ D-Lysine | cytosol | 5.1.1.9 | - | -
2 Oxoadipatelipoamde 2 oxidoreductase decarboxylating and acceptor succinylating | H+ + 2 Oxoadipate + Lipoamide → CO2 + S-Glutaryldihydrolipoamide | cytosol | 1.2.4.2 | WP_087940361.1 | -
Glutaryl CoAdihydrolipoamide S succinyltransferase | CoA + S-Glutaryldihydrolipoamide → Dihydrolipoamide + Glutaryl-CoA | cytosol | 2.3.1.61 | WP_087940362.1 | -

Subsystem: Lysine metabolism